# Carbohydrate metabolism > trehalose metabolism > trehalase

Organism: Eragrostis curvula
Source: MapMan bin assignment (PLAZA 5.0)

Genes assigned to this bin (3):
- EJB05_23684
- EJB05_46964
- EJB05_57087

Identifier: 3.3.3
Parent bin: Carbohydrate metabolism > trehalose metabolism
